Cell cycle organisation > DNA replication > initiation > GINS DNA replication fork maintenance complex
Salvia bowleyana, MapMan bin assignment (PLAZA 5.0)

Identifier: 13.2.2.5
Parent bin: Cell cycle organisation > DNA replication > initiation
Child terms with annotated genes: Cell cycle organisation > DNA replication > initiation > GINS DNA replication fork maintenance complex > component PSF1 (1); Cell cycle organisation > DNA replication > initiation > GINS DNA replication fork maintenance complex > component PSF2 (1); Cell cycle organisation > DNA replication > initiation > GINS DNA replication fork maintenance complex > component PSF3 (2); Cell cycle organisation > DNA replication > initiation > GINS DNA replication fork maintenance complex > component SLD5 (2)

Cell cycle organisation > DNA replication > initiation > GINS DNA replication fork maintenance complex > component PSF1 (1):
- SalBow2G3045

Cell cycle organisation > DNA replication > initiation > GINS DNA replication fork maintenance complex > component PSF2 (1):
- SalBow6G6757

Cell cycle organisation > DNA replication > initiation > GINS DNA replication fork maintenance complex > component PSF3 (2):
SalBow8G4625, SalBow8G2997

Cell cycle organisation > DNA replication > initiation > GINS DNA replication fork maintenance complex > component SLD5 (2):
SalBow6G0528, SalBow8G1743
